A KEGG organism pathway
Organism: Hymenobacter monticola (Prokaryotes > Bacteria > Bacteroidota > Hymenobacter)
The steps and any description are KEGG's general ones. This genome's genes are matched to them by orthology.

Reaction sequence 1:
1) L-Serine => O-Acetyl-L-serine. L-Serine + Acetyl-CoA <=> O-Acetyl-L-serine + CoA (R00586, EC 2.3.1.30). Catalysed by serine O-acetyltransferase: MTP16_11825.
2) O-Acetyl-L-serine + Hydrogen sulfide => L-Cysteine. O-Acetyl-L-serine + Hydrogen sulfide <=> L-Cysteine + Acetate (R00897, EC 2.5.1.47). Catalysed by cysteine synthase: cysK (MTP16_11830).

Further reactions:
3-(Methylthio)propanoate => 3-(Methylthio)propanoyl-CoA. ATP + 3-(Methylthio)propanoate + CoA <=> AMP + Diphosphate + 3-(Methylthio)propanoyl-CoA (R10820, EC 6.2.1.44). Catalysed by 3-(methylthio)propionyl---CoA ligase: MTP16_22270.
3'-Phosphoadenylyl sulfate => Adenylyl sulfate. 3'-Phosphoadenylyl sulfate + H2O <=> Adenylyl sulfate + Orthophosphate (R00508, EC 3.1.3.7). Catalysed by bifunctional oligoribonuclease and PAP phosphatase NrnA: MTP16_09560.
L-Homoserine => O-Succinyl-L-homoserine. Succinyl-CoA + L-Homoserine <=> CoA + O-Succinyl-L-homoserine (R01777, EC 2.3.1.46). Catalysed by homoserine O-acetyltransferase/O-succinyltransferase: metX (MTP16_05100).
Dimethyl sulfone => Methanesulfonic acid. Dimethyl sulfone + 2 Reduced FMN + 2 Oxygen <=> Methanesulfonic acid + Formaldehyde + 2 FMN + 2 H2O (R10203, EC 1.14.14.35). Catalysed by dimethylsulfone monooxygenase: MTP16_20610.

The pathway described above: Sulfur metabolism - Hymenobacter monticola
KEGG pathway hmt00920
Class: Metabolism > Energy metabolism

Modules complete in this genome:
Cysteine biosynthesis, serine => cysteine (M00021)
